Methylglyoxal degradation in Duffyella gerundensis

Class: Secondary metabolite metabolism. Proteins placed by automatic annotation (unreviewed entries).

Sub-pathway: (R)-lactate from methylglyoxal
Step 1 of 2: lactoylglutathione lyase (EC 4.4.1.5). Genes: gloA (EM595_1699, A0A0U5E9V3)
  (R)-S-lactoylglutathione = methylglyoxal + glutathione [RHEA:19069]
Step 2 of 2: hydroxyacylglutathione hydrolase (EC 3.1.2.6). Genes: gloB (EM595_0838, A0A0U5GJL2)
  an S-(2-hydroxyacyl)glutathione + H2O = a 2-hydroxy carboxylate + glutathione + H(+) [RHEA:21864]
